A KEGG organism pathway
Organism: Chloroflexus aurantiacus (Prokaryotes > Bacteria > Chloroflexota > Chloroflexus)
Genes are placed on KEGG's reference pathway by orthology. The organism may not use every step.

Reactions
  Methylphosphonate => alpha-D-Ribose 1-methylphosphonate 5-triphosphate. ATP + Methylphosphonate <=> alpha-D-Ribose 1-methylphosphonate 5-triphosphate + Adenine (R10185, EC 2.7.8.37). Catalysed by alpha-D-ribose 1-methylphosphonate 5-triphosphate synthase subunit PhnL: Caur_2981; alpha-D-ribose 1-methylphosphonate 5-triphosphate synthase subunit PhnI: Caur_2984; alpha-D-ribose 1-methylphosphonate 5-triphosphate synthase subunit PhnH: Caur_2985; alpha-D-ribose 1-methylphosphonate 5-triphosphate synthase subunit PhnG: Caur_2986.
  alpha-D-Ribose 1-methylphosphonate 5-triphosphate => alpha-D-Ribose 1-methylphosphonate 5-phosphate. alpha-D-Ribose 1-methylphosphonate 5-triphosphate + H2O <=> alpha-D-Ribose 1-methylphosphonate 5-phosphate + Diphosphate (R10186, EC 3.6.1.63). Catalysed by alpha-D-ribose 1-methylphosphonate 5-triphosphate diphosphatase: Caur_2980.
  alpha-D-Ribose 1-methylphosphonate 5-phosphate => Methane + alpha-D-Ribose 1,2-cyclic phosphate 5-phosphate. alpha-D-Ribose 1-methylphosphonate 5-phosphate + S-Adenosyl-L-methionine + Reduced acceptor <=> alpha-D-Ribose 1,2-cyclic phosphate 5-phosphate + Methane + L-Methionine + 5'-Deoxyadenosine + Acceptor (R10204, EC 4.7.1.1). Catalysed by alpha-D-ribose 1-methylphosphonate 5-phosphate C-P lyase: Caur_2983.
  alpha-D-Ribose 1,2-cyclic phosphate 5-phosphate => D-Ribose 1,5-bisphosphate. alpha-D-Ribose 1,2-cyclic phosphate 5-phosphate + H2O <=> D-Ribose 1,5-bisphosphate (R10205, EC 3.1.4.55). Catalysed by phosphoribosyl 1,2-cyclic phosphate phosphodiesterase: Caur_1386.

The pathway described above: Phosphonate and phosphinate metabolism - Chloroflexus aurantiacus
KEGG pathway cau00440
Class: Metabolism > Metabolism of other amino acids

Natural products containing carbon-phosphorous bonds, so-called C-P compounds, are derivatives of phosphonate and phosphinate with substitution of alkyl group for hydrogen of phosphorus-hydrogen bonds. C-P compounds have been found in many organisms, but only protists and bacteria, mostly Actinobacteria, have biosynthetic capacity. A common reaction in the biosynthetic pathway is C-P bond forming reaction from phosphoenolpyruvate (PEP) to phosphonopyruvate (PnPy) catalyzed by PEP phosphomutase. 2-Aminoethylphosphonate (AEP) is the most abundant C-P compound in the natural world. AEP derivatives include phosphonoprotein, phosphonoglycan, and phosphonolipid. Other known C-P compounds are bioactive substances used in medicine (antibiotics) and agriculture (herbicide) such as fosfomycin, FR-33289, rhizocticin, and bialaphos.
